A KEGG organism pathway
Organism: Advenella mimigardefordensis (Prokaryotes > Bacteria > Betaproteobacteria > Advenella)
Projected from a reference pathway through KEGG orthologs, so not all of it need apply to this organism.

[Genes]
- MIM_c05960: aspartate racemase [K01779; EC 5.1.1.13]

This pathway is Nonribosomal peptide structures - Advenella mimigardefordensis.
KEGG pathway amim01054
Class: Metabolism > Metabolism of terpenoids and polyketides
